Pyrimidine degradation in Ezakiella massiliensis Marseille-P2951T

Genome GCF_900120165.1 (Tissierellia); 6 of 7 orthologous groups present.

- SsuD, Pyrimidine monooxygenase RutA (COG2141; EC 1.14.99.46): BQ4440_RS04190 (WP_075574173.1, 328 aa)
  (1) uracil + FMNH2 + NADH + O2 = (Z)-3-ureidoacrylate + FMN + NAD(+) + H2O + H(+). (2) thymine + FMNH2 + NADH + O2 = (Z)-2-methylureidoacrylate + FMN + NAD(+) + H2O + H(+)
- PncA, Ureidoacrylate amidohydrolase (COG1335; EC 3.5.1.110): BQ4440_RS06325 (WP_075574480.1, 174 aa), BQ4440_RS07945 (WP_075574747.1, 179 aa)
  (1) (Z)-3-ureidoacrylate + H2O + H(+) = (Z)-3-aminoacrylate + NH4(+) + CO2. (2) (Z)-2-methylureidoacrylate + H2O + H(+) = (Z)-2-methylaminoacrylate + NH4(+) + CO2
- RidA, Enamine deaminase RidA (COG0251; EC 3.5.99.10): BQ4440_RS03800 (WP_075574098.1, 125 aa)
  (1) 2-iminobutanoate + H2O = 2-oxobutanoate + NH4(+). (2) 2-iminopropanoate + H2O = pyruvate + NH4(+)
- NfnB, Malonic semialdehyde reductase (COG0778; EC 1.1.1.298): BQ4440_RS01080 (WP_075573602.1, 263 aa), BQ4440_RS07610 (WP_075574686.1, 251 aa), BQ4440_RS07880 (WP_269457862.1, 220 aa)
  3-hydroxypropanoate + NADP(+) = 3-oxopropanoate + NADPH + H(+)
- RutF, NADH-flavin reductase (COG1853; EC 1.5.1.42): BQ4440_RS02615 (WP_075573887.1, 150 aa)
  FMNH2 + NAD(+) = FMN + NADH + 2 H(+)
- UraA, Xanthine/uracil permease (COG2233): BQ4440_RS02890 (WP_075573940.1, 418 aa)
Not found in this genome: YdfG (COG4221)
